Atrazine degradation in Cyanobacterium stanieri (strain ATCC 29140 / PCC 7202)
Subsystem of Path2Models BMID000000142071, a genome-scale metabolic model of Cyanobacterium stanieri (strain ATCC 29140 / PCC 7202). It holds 1 reaction and 3 genes.
The model assigns no subsystems; reactions are grouped by the KEGG pathway of their KEGG reaction, so a group may be only a fragment of its pathway. Arrows are two-way because the pipeline did not curate directions.

1. Urea amidohydrolase, EC 3.5.1.5
   2 H(+) + urea + H2O ⇌ CO(2) + 2 NH4(+)  (intracellular)
   Genes: Cyast_0096 or Cyast_1557 or Cyast_1956